Folate transport and metabolism - Halosquirtibacter laminarini
KEGG pathway hlam04981
Organism: Halosquirtibacter laminarini (Prokaryotes > Bacteria > Bacteroidota > Halosquirtibacter)
Genes are placed on KEGG's reference pathway by orthology. The organism may not use every step.
Only part of this genome's gene assignments is listed here.
Class: Organismal Systems > Digestive system

[Genes]
  metH (K4L44_16890): 5-methyltetrahydrofolate--homocysteine methyltransferase [K00548; EC 2.1.1.13]
  K4L44_12595: serine hydroxymethyltransferase [K00600; EC 2.1.2.1]
